Pathway: Glycine, serine and threonine metabolism - Rhodococcus pseudokoreensis
KEGG pathway rpsk00260
Organism: Rhodococcus pseudokoreensis (Prokaryotes > Bacteria > Actinomycetota > Rhodococcus)
Derived from the reference map by orthology, which does not show that the pathway is active here.
Class: Metabolism > Amino acid metabolism

Serine is derived from 3-phospho-D-glycerate, an intermediate of glycolysis, and glycine is derived from serine. Threonine is an essential amino acid, which animals cannot synthesize. In bacteria and plants, threonine is derived from aspartate.

Threonine biosynthesis, aspartate => homoserine => threonine (module M00018, complete in this genome):
(1) L-Aspartate => 4-Phospho-L-aspartate. ATP + L-Aspartate <=> ADP + 4-Phospho-L-aspartate (R00480, EC 2.7.2.4). Catalysed by aspartate kinase: JWS13_21675.
(2) 4-Phospho-L-aspartate => L-Aspartate 4-semialdehyde. L-Aspartate 4-semialdehyde + Orthophosphate + NADP+ <=> 4-Phospho-L-aspartate + NADPH + H+ (R02291, EC 1.2.1.11). Catalysed by aspartate-semialdehyde dehydrogenase: JWS13_21670.
(3) L-Aspartate 4-semialdehyde <=> L-Homoserine. L-Homoserine + NAD+ <=> L-Aspartate 4-semialdehyde + NADH + H+ (R01773, EC 1.1.1.3). Catalysed by homoserine dehydrogenase: JWS13_38510. Alternatively: L-Homoserine + NADP+ <=> L-Aspartate 4-semialdehyde + NADPH + H+ (R01775, EC 1.1.1.3). Catalysed by homoserine dehydrogenase: JWS13_38510.
(4) L-Homoserine => O-Phospho-L-homoserine. ATP + L-Homoserine <=> ADP + O-Phospho-L-homoserine (R01771, EC 2.7.1.39). Catalysed by homoserine kinase: JWS13_38520.
(5) O-Phospho-L-homoserine => L-Threonine. O-Phospho-L-homoserine + H2O <=> L-Threonine + Orthophosphate (R01466, EC 4.2.3.1). Catalysed by threonine synthase: JWS13_38515.

Ectoine biosynthesis, aspartate => ectoine (module M00033, complete in this genome):
(1) L-Aspartate => 4-Phospho-L-aspartate. Reaction R00480 (JWS13_21675), as in step 1 of module M00018.
(2) 4-Phospho-L-aspartate => L-Aspartate 4-semialdehyde. Reaction R02291 (JWS13_21670), as in step 2 of module M00018.
(3) L-Aspartate 4-semialdehyde => L-2,4-Diaminobutanoate. L-Glutamate + L-Aspartate 4-semialdehyde <=> 2-Oxoglutarate + L-2,4-Diaminobutanoate (R06977, EC 2.6.1.76). Catalysed by diaminobutyrate-2-oxoglutarate transaminase: ectB (JWS13_39695).
(4) L-2,4-Diaminobutanoate => N(gamma)-Acetyldiaminobutyrate. L-2,4-Diaminobutanoate + Acetyl-CoA <=> N(gamma)-Acetyldiaminobutyrate + CoA (R06978, EC 2.3.1.178). Catalysed by L-2,4-diaminobutyric acid acetyltransferase: ectA (JWS13_39700).
(5) N(gamma)-Acetyldiaminobutyrate => Ectoine. N(gamma)-Acetyldiaminobutyrate <=> H2O + Ectoine (R06979, EC 4.2.1.108). Catalysed by L-ectoine synthase: JWS13_39690.

Betaine biosynthesis, choline => betaine (module M00555, complete in this genome):
(1) Choline => Betaine aldehyde. Choline + Oxygen <=> Betaine aldehyde + Hydrogen peroxide (R01022, EC 1.1.3.17). Catalysed by choline oxidase: JWS13_36235, JWS13_36590.
(2) Betaine aldehyde => Betaine. Betaine aldehyde + NAD+ + H2O <=> Betaine + NADH + 2 H+ (R02565, EC 1.2.1.8). Catalysed by betaine-aldehyde dehydrogenase: JWS13_19740, JWS13_20770, JWS13_24085, JWS13_27755, JWS13_29965, JWS13_30215, JWS13_35090, JWS13_36225, JWS13_36580. Alternatively: Betaine aldehyde + NADP+ + H2O <=> Betaine + NADPH + 2 H+ (R02566, EC 1.2.1.8). Catalysed by betaine-aldehyde dehydrogenase: JWS13_19740, JWS13_20770, JWS13_24085, JWS13_27755, JWS13_29965, JWS13_30215, JWS13_35090, JWS13_36225, JWS13_36580. Alternatively: Betaine aldehyde + Oxygen + H2O <=> Betaine + Hydrogen peroxide (R08211, EC 1.1.3.17). Catalysed by choline oxidase: JWS13_36235, JWS13_36590.

Serine biosynthesis, glycerate-3P => serine (module M00020, complete in this genome):
(1) 3-Phospho-D-glycerate <=> 3-Phosphonooxypyruvate. 3-Phospho-D-glycerate + NAD+ <=> 3-Phosphonooxypyruvate + NADH + H+ (R01513, EC 1.1.1.95). Catalysed by D-3-phosphoglycerate dehydrogenase / 2-oxoglutarate reductase: JWS13_01010, JWS13_08735, JWS13_15255.
(2) 3-Phosphonooxypyruvate <=> O-Phospho-L-serine. O-Phospho-L-serine + 2-Oxoglutarate <=> 3-Phosphonooxypyruvate + L-Glutamate (R04173, EC 2.6.1.52). Catalysed by phosphoserine aminotransferase: JWS13_17060.
(3) O-Phospho-L-serine => L-Serine. O-Phospho-L-serine + H2O <=> L-Serine + Orthophosphate (R00582, EC 3.1.3.3). Catalysed by phosphoserine phosphatase: serB (JWS13_08945), JWS13_28405.

Glycine cleavage system (module M00621, complete in this genome):
(1) Glycine + Lipoylprotein <=> [Protein]-S8-aminomethyldihydrolipoyllysine + CO2 (R03425, EC 1.4.4.2). Catalysed by glycine cleavage system P protein (glycine dehydrogenase): gcvP (JWS13_29275), gcvP (JWS13_41715).
(2) [Protein]-S8-aminomethyldihydrolipoyllysine + Tetrahydrofolate <=> Dihydrolipoylprotein + 5,10-Methylenetetrahydrofolate + Ammonia (R04125, EC 2.1.2.10). Catalysed by glycine cleavage system T protein (aminomethyltransferase): gcvT (JWS13_29270), gcvT (JWS13_40470).
(3) Dihydrolipoylprotein => Lipoylprotein. Dihydrolipoylprotein + NAD+ <=> Lipoylprotein + NADH + H+ (R03815, EC 1.8.1.4). Catalysed by dihydrolipoyl dehydrogenase: lpdA (JWS13_15655), lpdA (JWS13_18870), lpdA (JWS13_27000), lpdA (JWS13_27940), lpdA (JWS13_29285), lpdA (JWS13_34675).
(4) From the substrate of step 2: Glycine + Tetrahydrofolate => Ammonia + 5,10-Methylenetetrahydrofolate. Glycine + Tetrahydrofolate + NAD+ <=> 5,10-Methylenetetrahydrofolate + Ammonia + CO2 + NADH + H+ (R01221, EC 1.4.1.27). Catalysed by glycine cleavage system P protein (glycine dehydrogenase): gcvP; dihydrolipoyl dehydrogenase: lpdA; glycine cleavage system T protein (aminomethyltransferase): gcvT; glycine cleavage system H protein: gcvH (JWS13_29265), JWS13_36480, gcvH (JWS13_41690).

Cysteine biosynthesis, homocysteine + serine => cysteine (module M00338, complete in this genome):
(1) L-Serine + L-Homocysteine => L-Cystathionine. L-Serine + L-Homocysteine <=> L-Cystathionine + H2O (R01290, EC 4.2.1.22). Catalysed by cystathionine beta-synthase: JWS13_11965, JWS13_42845.
(2) L-Cystathionine <=> L-Cysteine. L-Cystathionine + H2O <=> L-Cysteine + Ammonia + 2-Oxobutanoate (R01001, EC 4.4.1.1). Catalysed by cystathionine gamma-lyase: JWS13_08650.

Betaine degradation, bacteria, betaine => pyruvate (module M00975, partly present):
(1) Betaine => N,N-Dimethylglycine. Reaction R13016. No gene is listed for this step.
(2) N,N-Dimethylglycine => Sarcosine. N,N-Dimethylglycine + Tetrahydrofolate + Oxygen <=> Sarcosine + 5,10-Methylenetetrahydrofolate + Hydrogen peroxide (R01564, EC 1.5.3.10). Catalysed by dimethylglycine oxidase: JWS13_36545.
(3) Sarcosine => Glycine. Sarcosine + H2O + Oxygen <=> Glycine + Formaldehyde + Hydrogen peroxide (R00610, EC 1.5.3.1). Catalysed by sarcosine oxidase, subunit alpha: JWS13_36505; sarcosine oxidase, subunit beta: JWS13_36515; sarcosine oxidase, subunit delta: JWS13_36510; sarcosine oxidase, subunit gamma: JWS13_36500. Alternatively: Sarcosine + Tetrahydrofolate + Oxygen <=> Glycine + 5,10-Methylenetetrahydrofolate + Hydrogen peroxide (R12967, EC 1.5.3.24). Catalysed by sarcosine oxidase, subunit alpha: JWS13_36505; sarcosine oxidase, subunit beta: JWS13_36515; sarcosine oxidase, subunit delta: JWS13_36510; sarcosine oxidase, subunit gamma: JWS13_36500.
(4) Glycine <=> L-Serine. 5,10-Methylenetetrahydrofolate + Glycine + H2O <=> Tetrahydrofolate + L-Serine (R00945, EC 2.1.2.1). Catalysed by glycine hydroxymethyltransferase: JWS13_11880, JWS13_29260, JWS13_36520.
(5) L-Serine => Pyruvate. L-Serine <=> Pyruvate + Ammonia (R00220, EC 4.3.1.17, 4.3.1.19). Catalysed by L-serine dehydratase: JWS13_29255, JWS13_36475; threonine dehydratase: JWS13_11950, ilvA (JWS13_30355), JWS13_35875, ilvA (JWS13_40885).

Further reactions:
  Ectoine => 5-Hydroxyectoine. Ectoine + 2-Oxoglutarate + Oxygen <=> 5-Hydroxyectoine + Succinate + CO2 (R08050, EC 1.14.11.55). Catalysed by ectoine hydroxylase: thpD (JWS13_17325), thpD (JWS13_20025).
  L-Threonine <=> Glycine. L-Threonine <=> Glycine + Acetaldehyde (R00751, EC 4.1.2.48). Catalysed by threonine aldolase: JWS13_23950.
  Aminoacetone => Methylglyoxal. Aminoacetone + H2O + Oxygen <=> Methylglyoxal + Ammonia + Hydrogen peroxide (R02529, EC 1.4.3.21, 1.4.3.4). Catalysed by monoamine oxidase: JWS13_37050; primary-amine oxidase: JWS13_13620, JWS13_31950.
  Creatine => Sarcosine. Creatine + H2O <=> Sarcosine + Urea (R01566, EC 3.5.3.3). Catalysed by creatinase: JWS13_36455.
  Glycine <=> L-Allothreonine. L-Allothreonine <=> Glycine + Acetaldehyde (R06171, EC 4.1.2.48). Catalysed by threonine aldolase: JWS13_23950.
  L-Threonine => 2-Oxobutanoate. L-Threonine <=> 2-Oxobutanoate + Ammonia (R00996, EC 4.3.1.19). Catalysed by threonine dehydratase: JWS13_11950, ilvA, JWS13_35875.
  L-Serine => L-Cysteine. L-Serine + Hydrogen sulfide <=> L-Cysteine + H2O (R00891, EC 4.2.1.22). Catalysed by cystathionine beta-synthase: JWS13_11965, JWS13_42845.
  L-Serine => Phosphatidylserine. CDP-diacylglycerol + L-Serine <=> CMP + Phosphatidylserine (R01800, EC 2.7.8.8). Catalysed by CDP-diacylglycerol---serine O-phosphatidyltransferase: pssA (JWS13_34585).
  L-Serine => L-Tryptophan. L-Serine + Indoleglycerol phosphate <=> L-Tryptophan + D-Glyceraldehyde 3-phosphate + H2O (R02722, EC 4.2.1.20). Catalysed by tryptophan synthase alpha chain: JWS13_41160; tryptophan synthase beta chain: trpB (JWS13_41155); tryptophan synthase beta chain: JWS13_20515.
  D-Glycerate => 2-Phospho-D-glycerate. D-Glycerate + ATP <=> 2-Phospho-D-glycerate + ADP (R08572, EC 2.7.1.165). Catalysed by glycerate 2-kinase: JWS13_04865, JWS13_14830, JWS13_29060, JWS13_32080, JWS13_40505.
  2-Phospho-D-glycerate <=> 3-Phospho-D-glycerate (R01518, EC 5.4.2.11). Catalysed by 2,3-bisphosphoglycerate-dependent phosphoglycerate mutase: JWS13_35265.

Modules complete in this genome:
  Serine biosynthesis, glycerate-3P => serine (M00020)
  Ectoine biosynthesis, aspartate => ectoine (M00033)
  Cysteine biosynthesis, homocysteine + serine => cysteine (M00338)
  Threonine biosynthesis, aspartate => homoserine => threonine (M00018)
  Betaine biosynthesis, choline => betaine (M00555)
  Glycine cleavage system (M00621)
